D-Amino acid metabolism - Paenibacillus lutimineralis
KEGG pathway plut00470
Organism: Paenibacillus lutimineralis (Prokaryotes > Bacteria > Bacilli > Paenibacillus)
The steps and any description are KEGG's general ones. This genome's genes are matched to them by orthology.
Class: Metabolism > Metabolism of other amino acids

## Reactions
L-Alanine <=> D-Alanine (R00401, EC 5.1.1.1). Catalysed by alanine racemase: alr (EI981_13645), alr (EI981_22075).
D-Alanine => D-Alanyl-D-alanine. ATP + 2 D-Alanine <=> ADP + Orthophosphate + D-Alanyl-D-alanine (R01150, EC 6.3.2.4). Catalysed by D-alanine-D-alanine ligase: EI981_03735, EI981_12695.
D-Glutamine => D-Glutamate. D-Glutamine + H2O <=> D-Glutamate + Ammonia (R01579, EC 3.5.1.2). Catalysed by phosphoribosylformylglycinamidine synthase subunit PurQ / glutaminase: purQ (EI981_04235).
D-Glutamate => UDP-N-acetylmuramoyl-L-alanyl-D-glutamate. ATP + UDP-N-acetylmuramoyl-L-alanine + D-Glutamate <=> ADP + Orthophosphate + UDP-N-acetylmuramoyl-L-alanyl-D-glutamate (R02783, EC 6.3.2.9). Catalysed by UDP-N-acetylmuramoylalanine--D-glutamate ligase: EI981_08600.
L-Glutamate <=> D-Glutamate (R00260, EC 5.1.1.3). Catalysed by glutamate racemase: racE (EI981_19580).
LL-2,6-Diaminoheptanedioate <=> meso-2,6-Diaminoheptanedioate (R02735, EC 5.1.1.7). Catalysed by diaminopimelate epimerase: EI981_09305.
meso-2,6-Diaminoheptanedioate => L-Lysine. meso-2,6-Diaminoheptanedioate <=> L-Lysine + CO2 (R00451, EC 4.1.1.20). Catalysed by diaminopimelate decarboxylase: lysA (EI981_10085).

## Compounds on the reference map, across all species
Pyruvate; L-Glutamate; 2-Oxoglutarate; Oxaloacetate; Glycine; L-Alanine; L-Lysine; L-Aspartate; L-Arginine; L-Glutamine; L-Serine; L-Methionine; L-Ornithine; L-Phenylalanine; Acetaldehyde; L-Cysteine; D-Alanine; Putrescine; L-Histidine; L-Proline; Phenylpyruvate; L-Threonine; D-Glutamate; D-Aspartate; 5-Aminopentanoate; 2,5-Dioxopentanoate; D-Ornithine; N-Acetyl-L-glutamate; LL-2,6-Diaminoheptanedioate; meso-2,6-Diaminoheptanedioate; UDP-N-acetylmuramoyl-L-alanyl-D-glutamate; D-Lysine; D-Serine; D-Proline; D-Arginine; D-Cysteine; D-Glutamine; D-Threonine; D-Methionine; D-Alanyl-D-alanine; 5-Amino-2-oxopentanoic acid; Hydroxyproline; 4-Methylthio-2-oxobutanoic acid; Bacitracin; Cadaverine; D-Lombricine; 5-Oxo-D-proline; D-Phenylalanine; N-Phospho-D-lombricine; 6-Amino-2-oxohexanoate; 2-Amino-4-oxopentanoic acid; cis-4-Hydroxy-D-proline; 1-Pyrroline-2-carboxylate; 5-Guanidino-2-oxopentanoate; 5-D-Glutamyl-D-glutamyl-peptide; (2R,4S)-2,4-Diaminopentanoate; O-D-Alanyl-poly(ribitol phosphate); 1-Pyrroline-4-hydroxy-2-carboxylate; D-Alanyl-alanyl-poly(glycerolphosphate); (2R,5S)-2,5-Diaminohexanoate; N-Acetyl-D-phenylalanine; 2-Amino-5-oxohexanoate; Linatine; 2-Oxo-4-hydroxy-5-aminovalerate; Pyrrole-2-carboxylate; D-Histidine; Staphylopine; (2S)-2-Amino-4-{[(1R)-1-carboxy-2-(1H-imidazol-4-yl)ethyl]amino}butanoate; N-Acetyl-D-glutamate

## Related pathways
Glycolysis / Gluconeogenesis; Citrate cycle (TCA cycle); Alanine, aspartate and glutamate metabolism; Glycine, serine and threonine metabolism; Cysteine and methionine metabolism; Lysine biosynthesis; Lysine degradation; Arginine and proline metabolism; Histidine metabolism; Phenylalanine metabolism; Peptidoglycan biosynthesis; Pyruvate metabolism
